One subsystem of EMBL GEMs Parvularcula bermudensis HTCC2503, a genome-scale metabolic model of Parvularcula bermudensis HTCC2503: 17 reactions and 15 genes.
The model file names no subsystems; reactions are grouped by the subsystem or pathway that their identifiers have in BiGG, VMH, KEGG or MetaCyc, so a group may be only a fragment of its pathway.

1. Alcohol dehydrogenase (ethanol, NADP), EC 1.1.1.1, 1.1.1.184, 1.1.1.2
   Ethanol + NADP+ <-> Acetaldehyde + H+ + NADPH  (cytosol)
   Genes: WP_013301207.1

2. Enolase, EC 4.2.1.11
   D-Glycerate 2-phosphate <-> H2O + Phosphoenolpyruvate  (cytosol)
   Genes: WP_013301422.1

3. Pyruvate kinase, EC 2.7.1.40
   ADP + H+ + Phosphoenolpyruvate -> ATP + Pyruvate  (cytosol)
   Genes: WP_041535615.1

4. Pyruvate-ferredoxin oxidoreductase, EC 1.2.7.1, 1.2.7.11
   CoA + Pyruvate + 2 Oxidized ferredoxin -> Acetyl-CoA + CO2 + H+ + 2 Reduced ferredoxin  (cytosol)

5. Fructose-bisphosphate aldolase, EC 4.1.2.13
   D-Fructose 1,6-bisphosphate <-> Dihydroxyacetone phosphate + Glyceraldehyde 3-phosphate  (cytosol)
   Genes: WP_013299596.1

6. Triose-phosphate isomerase, EC 5.3.1.1
   Dihydroxyacetone phosphate <-> Glyceraldehyde 3-phosphate  (cytosol)
   Genes: WP_013299597.1 or WP_013301656.1

7. Fructose 6-phosphate aldolase, EC 4.1.2
   D-Fructose 6-phosphate <-> Dihydroxyacetone + Glyceraldehyde 3-phosphate  (cytosol)

8. Glyceraldehyde-3-phosphate dehydrogenase, EC 1.2.1.59
   Glyceraldehyde 3-phosphate + NAD+ + Phosphate <-> 3-Phospho-D-glyceroyl phosphate + H+ + NADH  (cytosol)
   Genes: WP_013299598.1

9. Glyceraldehyde-3-phosphate dehydrogenase (NAD(P)+) (phosphorylating), EC 1.2.1.59
   3-Phospho-D-glyceroyl phosphate + H+ + NADPH -> Glyceraldehyde 3-phosphate + NADP+ + Phosphate  (cytosol)
   Genes: WP_013299598.1

10. Phosphoglycerate kinase, EC 2.7.2.3
   3-Phospho-D-glycerate + ATP <-> 3-Phospho-D-glyceroyl phosphate + ADP  (cytosol)
   Genes: WP_013299597.1

11. Fructose-bisphosphatase, EC 3.1.3.11
   D-Fructose 1,6-bisphosphate + H2O -> D-Fructose 6-phosphate + Phosphate  (cytosol)
   Genes: WP_013301068.1

12. Glucose-6-phosphate isomerase, EC 5.3.1.9
   D-Glucose 6-phosphate <-> D-Fructose 6-phosphate  (cytosol)
   Genes: WP_013299707.1

13. Hexokinase (D-glucose:ATP), EC 2.7.1.2
   ATP + D-Glucose -> ADP + D-Glucose 6-phosphate + H+  (cytosol)
   Genes: WP_083811029.1

14. Phosphoglycerate mutase, EC 5.4.2.12
   D-Glycerate 2-phosphate <-> 3-Phospho-D-glycerate  (cytosol)
   Genes: WP_013299895.1 or WP_013301194.1 or WP_083810978.1

15. Glycogen phosphorylase
   Glycogen + Phosphate -> D-Glucose 1-phosphate  (cytosol)

16. Glucose-1-phosphate adenylyltransferase, EC 2.7.7.27
   ATP + D-Glucose 1-phosphate + H+ -> ADPglucose + Diphosphate  (cytosol)
   Genes: WP_041534850.1

17. Glycogen synthase (ADPGlc), EC 2.4.1.21
   ADPglucose -> ADP + Glycogen + H+  (cytosol)
   Genes: WP_013299999.1

Subsystem: Glycolysis / Gluconeogenesis